Two-component system - Ottowia testudinis
KEGG pathway otd02020
Organism: Ottowia testudinis (Prokaryotes > Bacteria > Betaproteobacteria > Ottowia)
Projected from a reference pathway through KEGG orthologs, so not all of it need apply to this organism.
Class: Environmental Information Processing > Signal transduction

Interactions and regulation (reference wiring, genes placed by orthology)
Orthophosphate is linked to phoR (relation type not given).
phoR activates phoB and J1M35_03230 [phoB1] by phosphorylation.
J1M35_03230 [phoB1] induces expression of family [phoD].
Potassium cation is linked to J1M35_16540 [envZ] (relation type not given).
J1M35_16540 [envZ] activates ompR by phosphorylation.
creC activates creB by phosphorylation.
Copper is linked to J1M35_06550 [cusS]/J1M35_18135 [cusS] (relation type not given).
J1M35_06550 [cusS]/J1M35_18135 [cusS] activates J1M35_06555 [cusR]/J1M35_18140 [cusR] by phosphorylation.
L-Noradrenaline/L-Adrenaline activates J1M35_05120 [qseC].
J1M35_05120 [qseC] activates J1M35_05115 [qseB] by phosphorylation.
J1M35_05115 [qseB] induces expression of J1M35_10510 [flhD] and J1M35_10515 [flhC].
J1M35_09620 [glnD] activates J1M35_13630 [glnB].
J1M35_13630 [glnB] activates J1M35_08630 [glnL].
J1M35_08630 [glnL] activates ntrC by phosphorylation.
ntrC induces expression of glnA.
Nitrogen is linked to J1M35_08630 [glnL] and J1M35_18510 [ntrY] (relation type not given).
J1M35_18510 [ntrY] activates J1M35_18505 [ntrX] by phosphorylation.
J1M35_17245 [pilS] activates the complex of J1M35_17250 [pilR] + rpoN by phosphorylation.
The complex of J1M35_17250 [pilR] + rpoN induces expression of J1M35_01225 [pilA].
L-Noradrenaline/L-Adrenaline is linked to J1M35_05120 [qseC] (relation type not given).
The complex of J1M35_00340 [pilJ]/J1M35_04625 [pilJ] + J1M35_04630 [chpA] + J1M35_00330 [pilI]/J1M35_04620 [pilI] activates J1M35_04610 [pilG] and J1M35_00325 [pilH]/J1M35_04615 [pilH] by phosphorylation.
Succinate/Fumarate is linked to J1M35_01355 [dctS] (relation type not given).
J1M35_01355 [dctS] activates J1M35_01370 [dctR] by phosphorylation.
J1M35_01370 [dctR] induces expression of dctP group (dctP, J1M35_00510 [dctP], J1M35_03670 [dctP], J1M35_06700 [dctP], J1M35_15110 [dctP], J1M35_15770 [dctP], J1M35_16615 [dctP], J1M35_16650 [dctP], J1M35_20405 [dctP]), J1M35_03680 [dctQ] group (J1M35_03680 [dctQ], J1M35_06695 [dctQ], J1M35_15115 [dctQ], J1M35_15760 [dctQ], J1M35_16640 [dctQ], J1M35_20400 [dctQ]) and J1M35_03675 [dctM] group (J1M35_03675 [dctM], J1M35_06690 [dctM], J1M35_15120 [dctM], J1M35_15765 [dctM], J1M35_16645 [dctM], J1M35_20395 [dctM]).
J1M35_12145 [algZ] activates J1M35_12140 [algR] by phosphorylation.

Genes
phoR (J1M35_16150): phosphate regulon sensor histidine kinase PhoR [K07636; EC 2.7.13.3]
phoB (J1M35_16155): phosphate regulon transcriptional regulator PhoB [K07657]
J1M35_03230: response regulator [K07658]
J1M35_07150: alkaline phosphatase
family: protein [K01113; EC 3.1.3.1]
[EC:3.1.3.1]
J1M35_13830: alkaline phosphatase
pstS (J1M35_16180): phosphate ABC transporter substrate-binding protein PstS [K02040]
J1M35_16540: HAMP domain-containing protein [K07638; EC 2.7.13.3]
ompR (J1M35_16535): two-component system response regulator OmpR [K07659]
J1M35_07905: Do family serine endopeptidase [K04771; EC 3.4.21.107]
J1M35_11950: DegQ family serine endoprotease [K04771; EC 3.4.21.107]
creC (J1M35_00660): two-component system sensor histidine kinase CreC [K07641; EC 2.7.13.3]
creB (J1M35_00650): two-component system response regulator CreB [K07663]
J1M35_12350: efflux RND transporter periplasmic adaptor subunit [K07799]
J1M35_12340: efflux RND transporter permease subunit [K07788]
J1M35_12335: efflux RND transporter permease subunit [K07789]
J1M35_06550: heavy metal sensor histidine kinase [K07644; EC 2.7.13.3]
J1M35_18135: heavy metal sensor histidine kinase [K07644; EC 2.7.13.3]
J1M35_06555: heavy metal response regulator transcription factor [K07665]
J1M35_18140: heavy metal response regulator transcription factor [K07665]
J1M35_05120: sensor histidine kinase N-terminal domain-containing protein [K07645; EC 2.7.13.3]
J1M35_05115: winged helix-turn-helix domain-containing protein [K07666]
J1M35_10510: flagellar transcriptional regulator FlhD [K02403]
J1M35_10515: hypothetical protein [K02402]
J1M35_05055: tripartite tricarboxylate transporter permease [K07793]
J1M35_06055: tripartite tricarboxylate transporter permease [K07793]
J1M35_05060: tripartite tricarboxylate transporter TctB family protein [K07794]
J1M35_06050: tripartite tricarboxylate transporter TctB family protein [K07794]
J1M35_05065: tripartite tricarboxylate transporter substrate binding protein [K07795]
J1M35_16235: COX15/CtaA family protein [K02259; EC 1.17.99.9]
dnaA (J1M35_00005): chromosomal replication initiator protein DnaA [K02313]
J1M35_12725: CoA ester lyase [K01644; EC 4.1.3.34]
J1M35_12145: histidine kinase [K08082; EC 2.7.13.3]
J1M35_12140: response regulator transcription factor [K08083]
J1M35_16835: response regulator transcription factor [K07689]
J1M35_09620: [protein-PII] uridylyltransferase [K00990; EC 2.7.7.59]
J1M35_13630: P-II family nitrogen regulator [K04751]
J1M35_08630: PAS domain-containing sensor histidine kinase [K07708; EC 2.7.13.3]
ntrC (J1M35_08635): nitrogen regulation protein NR(I) [K07712]
glnA (J1M35_08620): type I glutamate--ammonia ligase [K01915; EC 6.3.1.2]
J1M35_18510: HAMP domain-containing protein [K13598; EC 2.7.13.3]
J1M35_18505: response regulator [K13599]
J1M35_12960: acetyl-CoA C-acetyltransferase [K00626; EC 2.3.1.9]
J1M35_13215: acetyl-CoA C-acyltransferase family protein [K00626; EC 2.3.1.9]
J1M35_18985: acetyl-CoA C-acetyltransferase [K00626; EC 2.3.1.9]
J1M35_20330: acetyl-CoA C-acyltransferase [K00626; EC 2.3.1.9]
J1M35_17245: PAS domain-containing protein [K02668; EC 2.7.13.3]
J1M35_17250: sigma-54-dependent Fis family transcriptional regulator [K02667]
rpoN (J1M35_02700): RNA polymerase factor sigma-54 [K03092]
J1M35_01225: prepilin-type N-terminal cleavage/methylation domain-containing protein [K02650]
J1M35_00340: hypothetical protein [K02660]
J1M35_04625: type IV pili methyl-accepting chemotaxis transducer N-terminal domain-containing protein [K02660]
J1M35_00330: chemotaxis protein CheW [K02659]
J1M35_04620: chemotaxis protein CheW [K02659]
J1M35_04630: Hpt domain-containing protein [K06596]
J1M35_04610: response regulator [K02657]
J1M35_00325: response regulator [K02658]
J1M35_04615: response regulator [K02658]
J1M35_01355: PAS domain S-box protein [K11711; EC 2.7.13.3]
J1M35_01370: response regulator transcription factor [K11712]
J1M35_00510: TRAP transporter substrate-binding protein [K11688]
J1M35_03670: DctP family TRAP transporter solute-binding subunit [K11688]
J1M35_06700: TRAP transporter substrate-binding protein [K11688]
J1M35_15110: TRAP transporter substrate-binding protein [K11688]
J1M35_15770: ABC transporter substrate-binding protein [K11688]
dctP (J1M35_16330): TRAP transporter substrate-binding protein DctP [K11688]
J1M35_16615: TRAP transporter substrate-binding protein [K11688]
J1M35_16650: TRAP transporter substrate-binding protein [K11688]
J1M35_20405: TRAP transporter substrate-binding protein [K11688]
J1M35_03680: TRAP transporter small permease [K11689]
J1M35_06695: TRAP transporter small permease [K11689]
J1M35_15115: TRAP transporter small permease [K11689]
J1M35_15760: TRAP transporter small permease subunit [K11689]
J1M35_16640: TRAP transporter small permease subunit [K11689]
J1M35_20400: TRAP transporter small permease [K11689]
J1M35_03675: TRAP transporter large permease [K11690]
J1M35_06690: TRAP transporter large permease [K11690]
J1M35_15120: TRAP transporter large permease subunit [K11690]
J1M35_15765: TRAP transporter large permease subunit [K11690]
J1M35_16645: TRAP transporter large permease subunit [K11690]
J1M35_20395: TRAP transporter large permease [K11690]
J1M35_03600: amino acid ABC transporter ATP-binding protein [K10004; EC 7.4.2.1]
J1M35_03595: amino acid ABC transporter permease [K10002]
J1M35_03590: amino acid ABC transporter permease [K10003]
J1M35_02135: transporter substrate-binding domain-containing protein [K10001]
J1M35_03585: transporter substrate-binding domain-containing protein [K10001]
J1M35_19795: transporter substrate-binding domain-containing protein [K10001]
J1M35_06600: asparaginase [K05597; EC 3.5.1.38]
J1M35_14240: Crp/Fnr family transcriptional regulator [K10914]
J1M35_14395: Crp/Fnr family transcriptional regulator [K10914]
J1M35_18110: Crp/Fnr family transcriptional regulator [K10914]
J1M35_19485: Crp/Fnr family transcriptional regulator [K10914]
J1M35_20480: cyclic nucleotide-binding domain-containing protein [K10914]
petA (J1M35_04080): ubiquinol-cytochrome c reductase iron-sulfur subunit [K00411; EC 7.1.1.8]
J1M35_04085: cytochrome bc complex cytochrome b subunit [K00412]
J1M35_04090: cytochrome c1 [K00413]
J1M35_14050: c-type cytochrome [K08738]
ccoN (J1M35_13980): cytochrome-c oxidase, cbb3-type subunit I [K00404; EC 7.1.1.9]
ccoO (J1M35_13975): cytochrome-c oxidase, cbb3-type subunit II [K00405]
J1M35_13970: cbb3-type cytochrome c oxidase subunit 3 [K00407]
ccoP (J1M35_13965): cytochrome-c oxidase, cbb3-type subunit III [K00406]
J1M35_16710: cytochrome ubiquinol oxidase subunit I [K00425; EC 7.1.1.7]
cydB (J1M35_16705): cytochrome d ubiquinol oxidase subunit II [K00426; EC 7.1.1.7]
J1M35_07175: TolC family outer membrane protein [K12340]
J1M35_13560: TolC family protein [K12340]
J1M35_17230: low molecular weight phosphotyrosine protein phosphatase [K25307; EC 3.1.3.48]
J1M35_10535: sigma-70 family RNA polymerase sigma factor [K23514]
J1M35_10545: sigma-70 family RNA polymerase sigma factor [K23514]
J1M35_10660: sigma-70 family RNA polymerase sigma factor [K23514]
J1M35_10540: FecR family protein [K07165]
J1M35_10665: FecR domain-containing protein [K07165]
